RNA biosynthesis > RNA polymerase II-dependent transcription > transcription co-activation > TFIId complex > component TAF2
Coffea canephora, MapMan bin assignment (PLAZA 5.0)

Identifier: 15.3.4.2.3
Parent bin: RNA biosynthesis > RNA polymerase II-dependent transcription > transcription co-activation > TFIId complex

Genes assigned to this bin (1):
- Cc04_g07550
